# Folate transport and metabolism - Mycolicibacter minnesotensis
KEGG pathway mmin04981
Organism: Mycolicibacter minnesotensis (Prokaryotes > Bacteria > Actinomycetota > Mycolicibacter)
Genes are placed on KEGG's reference pathway by orthology. The organism may not use every step.
Class: Organismal Systems > Digestive system

Genes:
  MMIN_25730: 5-formyltetrahydrofolate cyclo-ligase [K01934; EC 6.3.3.2]
  folA (MMIN_02110): dihydrofolate reductase [K00287; EC 1.5.1.3]
  glyA1 (MMIN_26850): serine hydroxymethyltransferase 1 [K00600; EC 2.1.2.1]
  thyA (MMIN_02120): thymidylate synthase [K00560; EC 2.1.1.45]
  mmuM (MMIN_30510): homocysteine S-methyltransferase [K00547; EC 2.1.1.10]
  MMIN_34010: 5-methyltetrahydrofolate--homocysteine methyltransferase MetH [K00548; EC 2.1.1.13]
